MapMan bin: Amino acid metabolism > biosynthesis > aspartate family > aspartate-derived amino acids > methionine
Species: Zea mays
Database: MapMan bin assignment (PLAZA 5.0)
Identifier: 4.1.2.2.6
Parent bin: Amino acid metabolism > biosynthesis > aspartate family > aspartate-derived amino acids
Child terms with annotated genes: Amino acid metabolism > biosynthesis > aspartate family > aspartate-derived amino acids > methionine > transsulfuration pathway (5); Amino acid metabolism > biosynthesis > aspartate family > aspartate-derived amino acids > methionine > L-homocysteine S-methyltransferase activities (3); Amino acid metabolism > biosynthesis > aspartate family > aspartate-derived amino acids > methionine > S-methylmethionine cycle (5); Amino acid metabolism > biosynthesis > aspartate family > aspartate-derived amino acids > methionine > salvage pathway (15)

Amino acid metabolism > biosynthesis > aspartate family > aspartate-derived amino acids > methionine > transsulfuration pathway (5):
LOC100191523, LOC100281708, LOC103645417, LOC103645418, LOC541650

Amino acid metabolism > biosynthesis > aspartate family > aspartate-derived amino acids > methionine > L-homocysteine S-methyltransferase activities (3):
- LOC100286153 (uncharacterized LOC100286153)
- LOC541714 (5-methyltetrahydropteroyltriglutamate--homocysteine methyltransferase 1)
- LOC541942 (uncharacterized LOC541942)

Amino acid metabolism > biosynthesis > aspartate family > aspartate-derived amino acids > methionine > S-methylmethionine cycle (5):
- LOC541874 (homocysteine S-methyltransferase-2)
- MMT1 (Methionine S-methyltransferase)
- LOC541876 (homocysteine S-methyltransferase 4)
- LOC541873 (homocysteine S-methyltransferase 1)
- HMT-3 (Homocysteine S-methyltransferase 3)

Amino acid metabolism > biosynthesis > aspartate family > aspartate-derived amino acids > methionine > salvage pathway (15):
LOC100286299, Zm00001eb187180, Zm00001eb420260, LOC103643555, LOC100282341, LOC100283015, LOC100194257, Zm00001eb132600, Zm00001eb235160, Zm00001eb218580, IDI2, LOC100193148, LOC100216585, Zm00001eb133410, Zm00001eb302510
